4 hydroxyphenylacetate catabolism in Pseudomonas borbori DSM 17834
Subsystem of EMBL GEMs Pseudomonas borbori DSM 17834, a genome-scale metabolic model of Pseudomonas borbori DSM 17834. It holds 6 reactions and 1 gene.
The model file names no subsystems; reactions are grouped by the subsystem or pathway that their identifiers have in BiGG, VMH, KEGG or MetaCyc, so a group may be only a fragment of its pathway.

1. 3 4 dihydroxyphenylacetate 2 3 dioxygenase (DHPDO), EC 1.13.11.15
   O2 + 3-4-Dihydroxyphenylacetate → H+ + 2-Hydroxy-5-carboxymethylmuconate-Semialdehyde  (cytosol)

2. 4 carboxy 2 hydroxymuconate 6 semialdehyde dehydrogenase (CMCMSAD), EC 1.2.1.60
   H2O + NAD+ + 2-Hydroxy-5-carboxymethylmuconate-Semialdehyde → 2 H+ + NADH + 5-Carboxymethyl-2-hydroxymuconate  (cytosol)

3. 5 carboxymethyl 2 hydroxymuconate delta isomerase (CMHMI), EC 5.3.3.10
   5-Carboxymethyl-2-hydroxymuconate → 5-Carboxy-2-oxohept-3-enedioate  (cytosol)

4. 5 carboxy 2 oxohept 3 enedioate decarboxylation (OPTCCL)
   H+ + 5-Carboxy-2-oxohept-3-enedioate → CO2 + 2-Hydroxyhepta-2-4-dienedioate  (cytosol)
   Genes: WP_090502036.1

5. 2hh24dd hydratase (2HH24DDH)
   H2O + 2-Hydroxyhepta-2-4-dienedioate → 4-Hydroxy-2-ketopimelate  (cytosol)

6. 4h2kpi Lyase (4H2KPILY), EC 4.1.2.52
   4-Hydroxy-2-ketopimelate → Pyruvate + Succinic semialdehyde  (cytosol)